Pentose phosphate pathway in Actinocatenispora sera

Class: Carbohydrate degradation. Proteins placed by automatic annotation (unreviewed entries).

Sub-pathway: D-glyceraldehyde 3-phosphate and beta-D-fructose 6-phosphate from D-ribose 5-phosphate and D-xylulose 5-phosphate (non-oxidative stage)
Step 2 of 3: transaldolase (EC 2.2.1.2). Genes: talA (Asera_48880, A0A810L5E0)
  D-sedoheptulose 7-phosphate + D-glyceraldehyde 3-phosphate = D-erythrose 4-phosphate + beta-D-fructose 6-phosphate [RHEA:17053]

Sub-pathway: D-ribulose 5-phosphate from D-glucose 6-phosphate (oxidative stage)
Step 1 of 3: glucose-6-phosphate dehydrogenase (NADP(+)) (EC 1.1.1.49); glucose-6-phosphate dehydrogenase [NAD(P)(+)] (EC 1.1.1.363). Genes: zwf_1 (Asera_27180, A0A810KZE4), zwf_2 (Asera_48890, A0A810L8X4)
  D-glucose 6-phosphate + NADP(+) = 6-phospho-D-glucono-1,5-lactone + NADPH + H(+) [RHEA:15841]
Step 2 of 3: 6-phosphogluconolactonase (EC 3.1.1.31). Genes: pgl (Asera_48910, A0A810L619)
  6-phospho-D-glucono-1,5-lactone + H2O = 6-phospho-D-gluconate + H(+) [RHEA:12556]
Step 3 of 3: phosphogluconate dehydrogenase (NADP(+)-dependent, decarboxylating) (EC 1.1.1.44). Genes: gnd (Asera_40660, A0A810L7A0)
  6-phospho-D-gluconate + NADP(+) = D-ribulose 5-phosphate + CO2 + NADPH [RHEA:10116]
